Organism: Zea mays Ms71
Source: MaizeGDB_E2P2_Ms71 E2P2 pathway table (computationally predicted pathway/genome database)

Reaction steps:
1. S-adenosyl-L-methionine + H+ => S-adenosyl 3-(methylsulfanyl)propylamine + CO2 (EC 4.1.1.50)
   enzyme: adenosylmethionine decarboxylase, encoded by Zm00035ab080580, Zm00035ab117980, Zm00035ab117990, Zm00035ab190010, Zm00035ab326060, Zm00035ab326080, Zm00035ab442650
2. spermidine + S-adenosyl 3-(methylsulfanyl)propylamine => H+ + spermine + S-methyl-5'-thioadenosine (EC 2.5.1.22)
   enzyme: spermine synthase, encoded by Zm00035ab210930, Zm00035ab237750, Zm00035ab397360

Genes (10): Zm00035ab080580, Zm00035ab117980, Zm00035ab117990, Zm00035ab190010, Zm00035ab326060, Zm00035ab326080, Zm00035ab442650, Zm00035ab210930, Zm00035ab237750, Zm00035ab397360

This is the pathway spermine biosynthesis

Identifier: ARGSPECAT-PWY
Pathway class: Amide, Amidine, Amine, and Polyamine Biosynthesis
Linked pathways: spermine -> β-alanine biosynthesis; S-adenosyl-L-methionine -> S-adenosyl-L-methionine biosynthesis; spermidine -> spermidine biosynthesis I
Evidence in the reference record: experimental
References: PMID 3157043, 9573363

Summary (from the reference record of this pathway):
General Information: The polyamines (the most common of which are putrescine, spermidine and spermine) are a group of positively charged organic polycations that are involved in many biological processes, including binding to nucleic acids, stabilizing membranes, and stimulating several enzymes. In plants, polyamines have been involved in senescence and morphogenesis [PMID 11537482]. Their specific molecular functions in vivo are however not yet fully understood. putrescine and spermidine are found in all life forms, and spermine is found mostly in eukaryotes. spermine is formed by the addition of a propylamine moiety to spermidine, catalyzed by an aminopropyltransferase termed spermine synthase. The propylamine group is transferred from S-adenosyl 3-(methylthio)propylamine, which is produced by the action of the pyruvoyl-containing enzyme adenosylmethionine decarboxylase. The other product of the aminopropyltransferase reaction is S-methyl-5'-thioadenosine (MTA), which is recycled back to L-methionine.
